# Photosynthesis > photophosphorylation > chlororespiration > NADH dehydrogenase-like (NDH) complex > assembly and maintenance > Cpn60 chaperonin heterodimer

Organism: Oryza sativa Kitaake
Source: MapMan bin assignment (PLAZA 5.0)

Photosynthesis > photophosphorylation > chlororespiration > NADH dehydrogenase-like (NDH) complex > assembly and maintenance > Cpn60 chaperonin heterodimer > subunit alpha (3):
- OsKitaake03g423100
- OsKitaake09g200300
- OsKitaake12g094600

Photosynthesis > photophosphorylation > chlororespiration > NADH dehydrogenase-like (NDH) complex > assembly and maintenance > Cpn60 chaperonin heterodimer > subunit beta (3):
OsKitaake02g002700, OsKitaake06g008100, OsKitaake04g142900

Identifier: 1.1.8.1.6.2
Parent bin: Photosynthesis > photophosphorylation > chlororespiration > NADH dehydrogenase-like (NDH) complex > assembly and maintenance
Child terms with annotated genes: Photosynthesis > photophosphorylation > chlororespiration > NADH dehydrogenase-like (NDH) complex > assembly and maintenance > Cpn60 chaperonin heterodimer > subunit alpha (3); Photosynthesis > photophosphorylation > chlororespiration > NADH dehydrogenase-like (NDH) complex > assembly and maintenance > Cpn60 chaperonin heterodimer > subunit beta (3)
